Organism: Oryza nivara
Source: PlantRegMap
Method: promoter scan with the factor's binding motif, no further support

Genes with the motif in their promoter (587):
EPlONIG00000000202 ONIVA08G16170 ONIVA03G15770 ONIVA03G40700 ONIVA03G31200 ONIVA07G20120 ONIVA06G27050 ONIVA09G02460 EPlONIG00000001121 ONIVA01G30270 ONIVA10G12250 ONIVA01G01820 ONIVA04G26520 ONIVA04G01810 ONIVA01G15040 ONIVA06G00820 ONIVA08G05830 ONIVA03G09320 ONIVA11G01200 ONIVA03G35240 ONIVA08G03110 ONIVA03G10310 ONIVA01G24540 ONIVA05G28980 ONIVA10G07910
ONIVA08G14450 ONIVA04G24850 ONIVA05G05850 ONIVA08G05180 ONIVA12G02850 ONIVA11G00810 ONIVA09G15410 ONIVA03G20960 EPlONIG00000000199 ONIVA03G21780 ONIVA02G21900 ONIVA03G41490 ONIVA05G07900 ONIVA10G07470 ONIVA12G11890 ONIVA04G17730 ONIVA12G12270 ONIVA07G15680 ONIVA03G12400 ONIVA09G15710 ONIVA07G21870 ONIVA03G30690 ONIVA12G03830 ONIVA07G12500 ONIVA10G17950
ONIVA12G13120 ONIVA05G28940 ONIVA09G10570 ONIVA02G37260 ONIVA07G17850 ONIVA04G21040 EPlONIG00000001084 ONIVA01G16820 ONIVA10G01540 ONIVA05G00270 ONIVA06G13890 ONIVA06G11920 EPlONIG00000000505 ONIVA05G19500 ONIVA06G15760 ONIVA02G03940 ONIVA01G00410 ONIVA01G33940 ONIVA09G05850 ONIVA06G13190 ONIVA08G10380 ONIVA05G08570 ONIVA07G14190 ONIVA11G13260 ONIVA09G17640
ONIVA02G26080 ONIVA02G00140 ONIVA02G22560 ONIVA03G31310 ONIVA08G17220 ONIVA05G11860 ONIVA09G09600 ONIVA03G13960 ONIVA12G01410 ONIVA06G16640 ONIVA02G16360 ONIVA02G37790 ONIVA12G08340 ONIVA01G48340 ONIVA03G24310 EPlONIG00000001366 ONIVA09G07530 ONIVA07G25930 ONIVA09G12350 ONIVA02G38520 ONIVA02G15870 ONIVA01G37020 ONIVA04G18720 ONIVA06G18920 ONIVA04G19700
ONIVA06G01450 ONIVA08G20530 ONIVA07G10460 ONIVA03G06120 ONIVA11G13080 ONIVA07G24290 ONIVA07G12870 ONIVA03G14280 ONIVA07G24140 ONIVA10G14830 ONIVA03G04370 ONIVA02G24210 ONIVA06G03110 ONIVA08G06700 ONIVA01G10880 ONIVA12G01670 ONIVA02G02500 ONIVA11G17980 ONIVA01G25330 EPlONIG00000001642 ONIVA12G10520 ONIVA07G25730 ONIVA02G33500 ONIVA12G16030 ONIVA01G19970
ONIVA02G12180 ONIVA12G17080 ONIVA04G02180 ONIVA01G10420 ONIVA05G22140 ONIVA08G05190 ONIVA02G13580 ONIVA11G04090 EPlONIG00000001434 ONIVA02G06420 ONIVA02G05470 EPlONIG00000000217 EPlONIG00000001255 ONIVA03G33300 EPlONIG00000001122 ONIVA06G08520 ONIVA04G29310 ONIVA06G05780 ONIVA01G38030 ONIVA12G12960 ONIVA01G31800 EPlONIG00000000337 ONIVA10G02030 ONIVA01G25160 ONIVA05G24350
ONIVA06G07770 ONIVA12G17920 ONIVA01G13000 ONIVA09G18350 ONIVA02G05140 EPlONIG00000000486 ONIVA08G11610 ONIVA02G02730 ONIVA08G23410 EPlONIG00000000488 ONIVA04G21010 ONIVA08G20710 ONIVA02G25410 ONIVA07G03030 ONIVA01G30060 ONIVA07G26380 ONIVA03G13950 ONIVA03G40650 ONIVA04G26510 ONIVA04G09160 ONIVA08G17820 ONIVA11G15850 ONIVA01G02630 ONIVA01G36760 ONIVA09G02650
ONIVA05G16020 ONIVA12G00370 ONIVA01G15430 ONIVA05G21470 ONIVA01G47610 ONIVA08G25600 ONIVA11G15880 ONIVA09G11070 ONIVA07G05050 ONIVA02G11170 ONIVA10G09800 ONIVA03G42040 EPlONIG00000001428 ONIVA02G08490 EPlONIG00000000935 ONIVA01G43230 ONIVA08G11270 ONIVA01G48660 ONIVA01G12570 ONIVA10G09830 ONIVA11G13770 ONIVA04G09360 ONIVA06G13080 ONIVA03G20970 ONIVA01G23950
ONIVA02G21840 ONIVA01G45690 ONIVA03G10350 ONIVA11G12320 ONIVA08G21230 ONIVA06G30680 ONIVA06G16620 ONIVA04G11730 ONIVA02G32120 ONIVA11G07450 EPlONIG00000000475 ONIVA10G08690 ONIVA04G29380 ONIVA08G23400 ONIVA02G36860 EPlONIG00000001342 ONIVA05G13120 ONIVA03G40430 ONIVA03G39490 ONIVA10G01500 ONIVA07G05060 ONIVA11G06700 ONIVA01G28600 ONIVA08G05440 ONIVA05G21050
ONIVA09G05830 ONIVA11G16920 ONIVA12G16250 ONIVA10G09360 ONIVA03G39500 ONIVA03G35750 ONIVA05G20220 ONIVA10G15850 ONIVA01G04430 ONIVA07G22230 ONIVA11G04200 ONIVA01G06640 ONIVA07G11110 ONIVA12G13540 ONIVA01G22130 ONIVA04G12580 ONIVA01G26540 ONIVA06G29980 ONIVA10G22090 ONIVA02G05630 EPlONIG00000001496 ONIVA08G07500 EPlONIG00000000631 ONIVA10G02050 ONIVA03G10290
ONIVA01G21150 ONIVA05G19550 ONIVA10G19490 ONIVA01G36950 ONIVA05G10040 EPlONIG00000000091 ONIVA02G36420 ONIVA11G13300 ONIVA06G10220 EPlONIG00000001217 ONIVA05G00390 ONIVA05G07510 ONIVA06G14110 EPlONIG00000000866 ONIVA07G17800 ONIVA05G20780 ONIVA05G17370 EPlONIG00000000465 ONIVA06G05450 ONIVA03G00870 ONIVA05G19700 ONIVA05G00030 ONIVA09G15740 ONIVA04G18420 ONIVA02G09490
ONIVA01G03330 ONIVA04G10060 ONIVA01G26650 ONIVA05G24700 ONIVA03G31250 EPlONIG00000000125 ONIVA08G08590 ONIVA01G18880 ONIVA04G16560 ONIVA04G11660 ONIVA01G07970 ONIVA03G24090 ONIVA06G07910 ONIVA05G12980 ONIVA05G23840 ONIVA08G12330 ONIVA06G24280 ONIVA09G16360 ONIVA01G32280 ONIVA07G10040 ONIVA02G09950 ONIVA01G01910 ONIVA03G16670 ONIVA09G17770 ONIVA03G24540
ONIVA08G01560 ONIVA07G05560 ONIVA10G05160 ONIVA12G15860 ONIVA02G40490 ONIVA08G02700 ONIVA05G02100 ONIVA03G43970 ONIVA09G06440 ONIVA01G11690 ONIVA09G18760 EPlONIG00000001797 EPlONIG00000000750 ONIVA11G18900 ONIVA08G22890 ONIVA07G04990 ONIVA02G36800 ONIVA06G00410 ONIVA03G08620 EPlONIG00000001937 ONIVA05G14010 ONIVA03G27210 ONIVA12G18300 ONIVA05G17240 ONIVA06G17350
ONIVA07G17840 ONIVA04G02990 ONIVA06G28340 ONIVA01G51700 ONIVA06G20690 ONIVA03G36910 ONIVA09G11590 ONIVA10G01080 ONIVA07G15420 ONIVA10G16220 ONIVA04G11100 ONIVA03G26340 ONIVA08G03770 ONIVA01G09450 ONIVA10G14460 ONIVA01G19670 ONIVA10G14420 ONIVA04G25990 ONIVA11G22890 ONIVA03G28560 ONIVA01G14310 ONIVA11G15720 ONIVA10G07840 ONIVA10G13110 ONIVA09G19450
ONIVA12G15190 ONIVA03G07070 ONIVA06G27810 ONIVA07G00030 ONIVA03G14460 ONIVA09G04400 ONIVA06G18280 ONIVA07G12980 ONIVA02G15450 ONIVA03G33020 ONIVA12G15180 ONIVA02G04340 ONIVA12G12260 ONIVA01G09490 ONIVA03G18950 ONIVA02G37160 EPlONIG00000001710 ONIVA10G20940 ONIVA01G03800 ONIVA01G45790 ONIVA04G20620 ONIVA01G04540 ONIVA07G25700 ONIVA04G25220 ONIVA05G07500
ONIVA12G17650 ONIVA02G25640 ONIVA12G09270 ONIVA01G16280 ONIVA03G41030 ONIVA05G17660 ONIVA07G24240 ONIVA05G09660 EPlONIG00000000722 ONIVA05G27070 ONIVA11G06640 ONIVA05G12120 ONIVA07G25490 ONIVA02G24070 ONIVA01G05480 ONIVA01G31450 EPlONIG00000001774 ONIVA07G11730 ONIVA07G17960 ONIVA08G05920 ONIVA01G38230 ONIVA11G19970 ONIVA08G17530 ONIVA06G01870 ONIVA09G17810
ONIVA03G02130 ONIVA06G25150 ONIVA05G18840 ONIVA03G08010 ONIVA06G24020 ONIVA06G22840 EPlONIG00000000928 ONIVA09G00470 EPlONIG00000001565 ONIVA01G03960 ONIVA04G14030 ONIVA07G02520 ONIVA03G30140 ONIVA11G22630 ONIVA01G21550 ONIVA01G09690 ONIVA05G24710 ONIVA08G07930 ONIVA04G27510 ONIVA09G16510 ONIVA02G40660 ONIVA05G25250 ONIVA05G28050 ONIVA04G01750 ONIVA01G33440
ONIVA09G03920 ONIVA07G13840 ONIVA03G24580 ONIVA04G27300 ONIVA07G14850 ONIVA08G08100 ONIVA03G32630 ONIVA06G16340 EPlONIG00000001401 ONIVA03G01210 ONIVA11G15420 ONIVA03G25980 ONIVA01G16870 ONIVA02G19580 ONIVA05G27440 ONIVA07G25320 ONIVA06G10290 ONIVA04G12320 ONIVA09G11140 ONIVA09G04270 ONIVA04G15430 ONIVA01G39020 ONIVA06G24720 ONIVA12G10250 ONIVA01G36410
ONIVA05G02950 EPlONIG00000001699 ONIVA02G12520 ONIVA03G23190 ONIVA03G15490 ONIVA07G13070 ONIVA05G20110 ONIVA01G32920 ONIVA08G03580 ONIVA08G24030 ONIVA06G26670 ONIVA10G20040 ONIVA12G12630 ONIVA02G21970 ONIVA05G14890 ONIVA08G03250 ONIVA04G01560 EPlONIG00000001423 ONIVA04G01430 ONIVA03G31340 ONIVA10G10520 ONIVA01G29000 ONIVA12G14760 ONIVA12G08710 EPlONIG00000000610
ONIVA12G02870 ONIVA09G12530 ONIVA11G20950 ONIVA04G25630 ONIVA08G02940 ONIVA04G21620 ONIVA04G01820 ONIVA10G21020 ONIVA02G20280 ONIVA12G04140 ONIVA03G04710 ONIVA02G00590 ONIVA04G02360 ONIVA05G15360 ONIVA02G20500 ONIVA01G09440 ONIVA07G23330 ONIVA05G13460 ONIVA04G17910 ONIVA01G06090 ONIVA09G17420 ONIVA10G13780 ONIVA10G02190 ONIVA04G26290 ONIVA04G21770
ONIVA08G20510 ONIVA05G08740 EPlONIG00000000952 ONIVA02G24100 ONIVA02G27560 ONIVA04G16170 ONIVA08G06500 ONIVA05G22830 ONIVA03G02140 EPlONIG00000001424 ONIVA02G06020 ONIVA02G13460 ONIVA07G13300 ONIVA05G09560 ONIVA03G41370 ONIVA02G07040 ONIVA09G06760 ONIVA11G19560 ONIVA05G00970 ONIVA08G25590 ONIVA12G08790 ONIVA11G08640 ONIVA10G00070 ONIVA01G28270 ONIVA05G21060
ONIVA03G34700 ONIVA11G09180 ONIVA04G09530 ONIVA12G05940 ONIVA05G30050 ONIVA06G03120 ONIVA03G30870 ONIVA10G09490 ONIVA02G33270 ONIVA07G04890 ONIVA07G03880 ONIVA11G15190 ONIVA04G10710 ONIVA07G01450 ONIVA12G04720 ONIVA04G00940 ONIVA02G28380 ONIVA05G14900 ONIVA04G24880 ONIVA12G06360 ONIVA02G04000 ONIVA03G01370 ONIVA05G24330 ONIVA01G29400 ONIVA04G19930
ONIVA01G09780 ONIVA07G10710 ONIVA04G20270 ONIVA02G21190 ONIVA09G19410 ONIVA12G16650 ONIVA09G20120 ONIVA04G16070 EPlONIG00000001262 ONIVA05G02640 ONIVA01G26630 ONIVA02G36270 ONIVA01G23070 ONIVA02G02280 ONIVA06G30740 ONIVA04G00090 ONIVA02G28990 ONIVA02G19270 ONIVA01G15640 ONIVA06G24730 ONIVA08G04320 ONIVA01G49900 ONIVA09G05840 ONIVA04G25920 ONIVA08G05240
ONIVA03G34570 ONIVA07G23320 ONIVA05G09860 ONIVA01G23250 ONIVA07G08340 ONIVA06G10750 ONIVA03G23230 ONIVA05G14360 EPlONIG00000000061 ONIVA02G28430 ONIVA10G08980 ONIVA10G16100

Regulon: ONIVA03G16680 targets
